A KEGG organism pathway
Organism: Desulfurispirillum indicum (Prokaryotes > Bacteria > Chrysiogenota > Desulfurispirillum)
Genes are placed on KEGG's reference pathway by orthology. The organism may not use every step.
Only part of this genome's gene assignments is listed here.

[Reactions]
Enzyme N6-(dihydrolipoyl)lysine <=> Enzyme N6-(lipoyl)lysine. Enzyme N6-(dihydrolipoyl)lysine + NAD+ <=> Enzyme N6-(lipoyl)lysine + NADH + H+ (R07618, EC 1.8.1.4). Catalysed by dihydrolipoyl dehydrogenase: Selin_0110.
Dihydrolipoylprotein <=> Lipoylprotein. Dihydrolipoylprotein + NAD+ <=> Lipoylprotein + NADH + H+ (R03815, EC 1.8.1.4). Catalysed by dihydrolipoyl dehydrogenase: Selin_0110.

Name of this pathway: Lipoic acid metabolism - Desulfurispirillum indicum
KEGG pathway din00785
Class: Metabolism > Metabolism of cofactors and vitamins
